Organism: Elaeis guineensis
Source: PlantRegMap
Method: promoter scan with the factor's binding motif, no further support

Genes with the motif in their promoter (293):
LOC105042749, LOC105047831, LOC105046023, LOC105056039, LOC105049037, LOC105047745, LOC105059140, LOC105054740, LOC105061122, LOC105044621, LOC105041107, LOC105043144, LOC105047532, LOC105057871, LOC105055906, LOC105052697, LOC105044374, LOC105033471, LOC105049290, LOC105044121, LOC105041390, LOC105046764, LOC105047365, LOC105052295, TRNAC-GCA,
LOC105045943, LOC105036971, LOC105049846, LOC105046088, LOC105046136, LOC105061194, LOC105052434, LOC105058396, LOC105044176, LOC105042470, LOC105035258, LOC105058680, LOC105051721, LOC105040871, LOC105046565, LOC105041359, LOC105059468, LOC105033231, LOC105039942, LOC105051132, LOC105057813, LOC105050046, LOC105040941, LOC105036412, LOC105041547,
LOC105046860, LOC105057705, LOC105036595, LOC105043277, LOC105039668, LOC105060657, LOC105039301, LOC105054284, LOC105059355, LOC105056069, LOC105053320, LOC105053583, LOC105039419, LOC105045788, LOC105050931, LOC105057282, LOC105050666, LOC105046507, LOC105054976, LOC105060676, LOC105036310, LOC105032293, TRNAR-CCU, LOC105054464, LOC105057326,
LOC105043222, LOC105044948, LOC105047122, LOC105061177, LOC105032222, LOC105043068, LOC105033930, LOC105060692, LOC105053048, LOC105045147, LOC105053398, LOC105044877, TRNAP-UGG, LOC105059077, LOC105051039, LOC105053825, LOC105046874, LOC105057449, LOC105051076, LOC105050389, LOC105059304, LOC105045142, LOC105036232, LOC105047025, LOC105032572,
LOC105032044, LOC105036084, LOC105053128, LOC105060992, TRNAE-CUC, LOC105049143, LOC105049259, LOC105048392, LOC105047569, LOC105035917, LOC105049100, LOC105060668, LOC105039603, LOC105035200, LOC105048531, LOC105057042, LOC105057507, LOC105046791, LOC105037403, LOC105055520, LOC105043139, LOC105053884, LOC105057796, LOC105048304, LOC105053883,
LOC105041558, LOC105034773, LOC105055038, LOC105047580, LOC105043950, LOC105042394, LOC105034833, LOC105033603, LOC105034574, LOC105051626, LOC105047838, TRNAV-AAC, LOC105037091, LOC105045927, LOC105044788, LOC105042410, LOC105056555, LOC105034109, LOC105054946, LOC105042524, LOC105045233, LOC105037164, LOC105038799, LOC105043175, LOC105058561,
LOC105041216, LOC105057224, LOC105035220, LOC105042660, LOC105042453, LOC105049329, LOC105058491, LOC105041658, LOC105032122, LOC105045639, LOC105042973, LOC105053556, LOC105033008, LOC105046677, LOC105059826, LOC105054535, LOC105049516, LOC105036282, LOC105049506, LOC105058432, LOC105046279, TRNAL-CAA, LOC105056770, LOC105041487, LOC105049182,
LOC105059921, LOC105052764, LOC105049592, LOC105058851, LOC105047118, LOC105046671, LOC105037153, LOC105036925, LOC105045306, LOC105034369, LOC105053286, LOC105054510, LOC105060105, LOC105058856, LOC105048700, LOC105038328, LOC105045122, LOC105046693, LOC105048739, LOC105044698, LOC105052559, LOC105040081, LOC105056527, LOC105058139, LOC105047315,
LOC105040312, LOC105056919, LOC105047908, LOC105060567, LOC105051003, LOC105033916, LOC105054980, LOC105052131, LOC105055914, LOC105039057, LOC105057000, LOC105033758, LOC105053557, LOC105052468, LOC105039452, LOC105047485, LOC105056452, LOC105035653, LOC105034145, LOC105045138, LOC105052910, LOC105049653, LOC105050051, LOC105053996, LOC105037646,
LOC105057066, LOC105061504, LOC105035250, LOC105038291, LOC105039449, LOC105052647, LOC105047565, LOC105059500, LOC105039473, LOC105050220, LOC105053780, LOC105053413, LOC105051247, LOC105045923, LOC105050394, LOC105036178, LOC105054076, LOC105060172, LOC105040813, LOC105037163, LOC105047599, LOC105055738, LOC105054123, LOC105042325, LOC105047449,
LOC105039714, LOC105036910, LOC105045235, LOC105040340, LOC105036956, LOC105057185, LOC105043229, LOC105037426, LOC105046984, LOC105035614, LOC105032260, LOC105048348, LOC105053475, LOC105038619, LOC105040456, LOC105041633, LOC105054809, LOC105038169, LOC105043713, LOC105050239, LOC105037969, LOC105047867, LOC105050657, LOC105048980, LOC105038322,
LOC105032184, LOC105039868, LOC105033757, LOC105048839, LOC105036080, LOC105033845, LOC105058960, LOC105035612, LOC105056074, LOC105041847, LOC105057729, LOC105032017, LOC105052907, LOC105033492, LOC105039916, LOC105036238, LOC105060614, LOC105038973

Regulon: LOC105049736 targets
Product: trihelix transcription factor ASR3
